RNA processing > RNA modification > N6-threonylcarbamoylation > mitochondrial tRNA threonylcarbamoyl transferase
Physcomitrium patens, MapMan bin assignment (PLAZA 5.0)

Identifier: 16.5.2.3
Parent bin: RNA processing > RNA modification > N6-threonylcarbamoylation

Genes assigned to this bin (1):
- LOC112292018 (putative tRNA N6-adenosine threonylcarbamoyltransferase, mitochondrial)
